A KEGG organism pathway
Organism: Acanthopagrus latus (yellowfin seabream) (Eukaryotes > Animals > Fishes > other Teleostei)
Derived from the reference map by orthology, which does not show that the pathway is active here.

Reaction sequence 1:
(1) 1-Phosphatidyl-D-myo-inositol => 1-Phosphatidyl-1D-myo-inositol 4-phosphate. ATP + 1-Phosphatidyl-D-myo-inositol <=> ADP + 1-Phosphatidyl-1D-myo-inositol 4-phosphate (R03361, EC 2.7.1.67). Catalysed by phosphatidylinositol 4-kinase A: pi4kab (119019203), pi4kaa (119029862); phosphatidylinositol 4-kinase type 2: pi4k2a (119020610), pi4k2b (119025360); phosphatidylinositol 4-kinase B: pi4kb (119006279), 119017261.
(2) 1-Phosphatidyl-1D-myo-inositol 4-phosphate => 1-Phosphatidyl-D-myo-inositol 4,5-bisphosphate. ATP + 1-Phosphatidyl-1D-myo-inositol 4-phosphate <=> ADP + 1-Phosphatidyl-D-myo-inositol 4,5-bisphosphate (R03469, EC 2.7.1.68). Catalysed by 1-phosphatidylinositol-4-phosphate 5-kinase: 119005882, 119011745, 119016792, pip5k1bb (119019500), pip5k1ca (119029307), pip5k1ba (119029870); phosphatidylinositol-4-phosphate 5-kinase-like protein 1: 119018253, 119018284, pip5kl1 (119030442).
(3) 1-Phosphatidyl-D-myo-inositol 4,5-bisphosphate => D-myo-Inositol 1,4,5-trisphosphate. 1-Phosphatidyl-D-myo-inositol 4,5-bisphosphate + H2O <=> D-myo-Inositol 1,4,5-trisphosphate + 1,2-Diacyl-sn-glycerol (R03435, EC 3.1.4.11). Catalysed by phosphatidylinositol phospholipase C, gamma-1: plcg1 (119022912), 119029127; phosphatidylinositol phospholipase C, delta: plcd1a (119008476), 119010195, plcd1b (119010901), plcd3a (119014598), plcd4a (119015094), plcd4b (119026139); phosphatidylinositol phospholipase C, beta: plcb2 (119004923), 119012330, plcb1l (119013046), plcb3 (119026637), 119034103; phosphatidylinositol phospholipase C, gamma-2: plcg2 (119024782); phosphatidylinositol phospholipase C, epsilon: plce1 (119009624); phosphatidylinositol phospholipase C, zeta: 119024467; phosphatidylinositol phospholipase C, eta: plch1 (119012305), plch2b (119021033), plch2a (119022812).
(4) D-myo-Inositol 1,4,5-trisphosphate => 1D-myo-Inositol 1,3,4,5-tetrakisphosphate. ATP + D-myo-Inositol 1,4,5-trisphosphate <=> ADP + 1D-myo-Inositol 1,3,4,5-tetrakisphosphate (R03433, EC 2.7.1.127). Catalysed by 1D-myo-inositol-triphosphate 3-kinase: itpka (119004506), si:ch73-22a13.3 (119008098), itpkb (119012222), itpkca (119031404), itpkcb (119033018).

Reaction sequence 2:
(1) 1D-myo-Inositol 1,3,4,5-tetrakisphosphate => 1D-myo-Inositol 1,3,4-trisphosphate. 1D-myo-Inositol 1,3,4,5-tetrakisphosphate + H2O <=> 1D-myo-Inositol 1,3,4-trisphosphate + Orthophosphate (R03430, EC 3.1.3.56). Catalysed by inositol polyphosphate 5-phosphatase INPP5A: inpp5l (119019322), inpp5a (119033931); inositol polyphosphate 5-phosphatase INPP5J/K: inpp5ka (119006737), inpp5jb (119019903), inpp5ja (119029443), inpp5kb (119031292).
(2) 1D-myo-Inositol 1,3,4-trisphosphate => D-myo-Inositol 3,4-bisphosphate. 1D-myo-Inositol 1,3,4-trisphosphate + H2O <=> D-myo-Inositol 3,4-bisphosphate + Orthophosphate (R03427, EC 3.1.3.57). Catalysed by inositol polyphosphate 1-phosphatase: inpp1 (119021230).
(3) D-myo-Inositol 3,4-bisphosphate => 1D-myo-Inositol 3-phosphate. D-myo-Inositol 3,4-bisphosphate + H2O <=> 1D-myo-Inositol 3-phosphate + Orthophosphate (R04372, EC 3.1.3.66). Catalysed by inositol polyphosphate-4-phosphatase: 119015179, inpp4b (119021862), inpp4aa (119026308), 119026822.
(4) 1D-myo-Inositol 3-phosphate => myo-Inositol. 1D-myo-Inositol 3-phosphate + H2O <=> myo-Inositol + Orthophosphate (R01187, EC 3.1.3.25). Catalysed by myo-inositol-1(or 4)-monophosphatase: 119008749, 119008750, 119011627, 119011628.

Reaction sequence 3:
(1) 1D-myo-Inositol 1,3,4-trisphosphate => 1D-myo-Inositol 1,3,4,6-tetrakisphosphate. ATP + 1D-myo-Inositol 1,3,4-trisphosphate <=> ADP + 1D-myo-Inositol 1,3,4,6-tetrakisphosphate (R03429, EC 2.7.1.159). Catalysed by inositol-1,3,4-trisphosphate 5/6-kinase / inositol-tetrakisphosphate 1-kinase: itpk1b (119004416), 119033877.
(2) 1D-myo-Inositol 1,3,4,6-tetrakisphosphate => 1D-myo-Inositol 1,3,4,5,6-pentakisphosphate. ATP + 1D-myo-Inositol 1,3,4,6-tetrakisphosphate <=> ADP + 1D-myo-Inositol 1,3,4,5,6-pentakisphosphate (R03478, EC 2.7.1.140). Catalysed by inositol-polyphosphate multikinase: ipmkb (119009640).
(3) 1D-myo-Inositol 1,3,4,5,6-pentakisphosphate => Phytic acid. Phytic acid + ADP <=> 1D-myo-Inositol 1,3,4,5,6-pentakisphosphate + ATP (R05202, EC 2.7.1.158). Catalysed by inositol-pentakisphosphate 2-kinase: ippk (119021581).

Further reactions:
  1-Phosphatidyl-D-myo-inositol => Inositol 1-phosphate. 1-Phosphatidyl-D-myo-inositol + H2O <=> Inositol 1-phosphate + 1,2-Diacyl-sn-glycerol (R03332, EC 3.1.4.11, 4.6.1.13). Catalysed by phosphatidylinositol phospholipase C, gamma-1: plcg1, 119029127; 1-phosphatidylinositol phosphodiesterase: si:dkey-152b24.7 (119006458), si:dkey-266f7.9 (119016458); phosphatidylinositol phospholipase C, delta: plcd1a, 119010195, plcd1b, plcd3a, plcd4a, plcd4b; phosphatidylinositol phospholipase C, beta: plcb2, 119012330, plcb1l, plcb3, 119034103; phosphatidylinositol phospholipase C, gamma-2: plcg2; phosphatidylinositol phospholipase C, epsilon: plce1; phosphatidylinositol phospholipase C, zeta: 119024467; phosphatidylinositol phospholipase C, eta: plch1, plch2b, plch2a.
  Inositol 1-phosphate => myo-Inositol. Inositol 1-phosphate + H2O <=> myo-Inositol + Orthophosphate (R01185, EC 3.1.3.25). Catalysed by myo-inositol-1(or 4)-monophosphatase: 119008749, 119008750, 119011627, 119011628.
  3-Oxopropanoate => Acetyl-CoA. 3-Oxopropanoate + CoA + NAD+ <=> Acetyl-CoA + CO2 + NADH + H+ (R00705, EC 1.2.1.18, 1.2.1.27). Catalysed by malonate-semialdehyde dehydrogenase (acetylating) / methylmalonate-semialdehyde dehydrogenase: 119012094.
  3-Oxopropanoate => Acetyl-CoA. 3-Oxopropanoate + CoA + NADP+ <=> Acetyl-CoA + CO2 + NADPH + H+ (R00706, EC 1.2.1.18). Catalysed by malonate-semialdehyde dehydrogenase (acetylating) / methylmalonate-semialdehyde dehydrogenase: 119012094.
  Glycerone phosphate => D-Glyceraldehyde 3-phosphate. D-Glyceraldehyde 3-phosphate <=> Glycerone phosphate (R01015, EC 5.3.1.1). Catalysed by triosephosphate isomerase (TIM): tpi1b (119006381), 119016912.
  myo-Inositol => D-Glucuronate. myo-Inositol + Oxygen <=> D-Glucuronate + H2O (R01184, EC 1.13.99.1). Catalysed by inositol oxygenase: miox (119024055).
  myo-Inositol => 1-Phosphatidyl-D-myo-inositol. CDP-diacylglycerol + myo-Inositol <=> CMP + 1-Phosphatidyl-D-myo-inositol (R01802, EC 2.7.8.11). Catalysed by CDP-diacylglycerol--inositol 3-phosphatidyltransferase: cdipt (119013572).
  1-Phosphatidyl-D-myo-inositol => 1-Phosphatidyl-1D-myo-inositol 3-phosphate. ATP + 1-Phosphatidyl-D-myo-inositol <=> ADP + 1-Phosphatidyl-1D-myo-inositol 3-phosphate (R03362, EC 2.7.1.137, 2.7.1.154). Catalysed by phosphatidylinositol 3-kinase: pik3c3 (119027462); phosphatidylinositol-4-phosphate 3-kinase: pik3c2b (119021107), pik3c2a (119023956), pik3c2g (119024464).
  1-Phosphatidyl-1D-myo-inositol 3-phosphate => 1-Phosphatidyl-D-myo-inositol. 1-Phosphatidyl-1D-myo-inositol 3-phosphate + H2O <=> 1-Phosphatidyl-D-myo-inositol + Orthophosphate (R03363, EC 3.1.3.64, 3.1.3.67). Catalysed by myotubularin: mtm1 (119027252); phosphatidylinositol-3,4,5-trisphosphate 3-phosphatase and dual-specificity protein phosphatase PTEN: ptenb (119010300), ptena (119033631).
  Phosphatidylinositol-3,4,5-trisphosphate => 1-Phosphatidyl-D-myo-inositol 4,5-bisphosphate. Phosphatidylinositol-3,4,5-trisphosphate + H2O <=> 1-Phosphatidyl-D-myo-inositol 4,5-bisphosphate + Orthophosphate (R04513, EC 3.1.3.67). Catalysed by phosphatidylinositol-3,4,5-trisphosphate 3-phosphatase and dual-specificity protein phosphatase PTEN: ptenb, ptena.
  1-Phosphatidyl-D-myo-inositol 4,5-bisphosphate => 1-Phosphatidyl-1D-myo-inositol 4-phosphate. 1-Phosphatidyl-D-myo-inositol 4,5-bisphosphate + H2O <=> 1-Phosphatidyl-1D-myo-inositol 4-phosphate + Orthophosphate (R04404, EC 3.1.3.36). Catalysed by inositol polyphosphate 5-phosphatase INPP5B/F: inpp5b (119005422), ocrl (119007253); inositol polyphosphate 5-phosphatase INPP5E: inpp5e (119019501); synaptojanin: synj1 (119030961).
  1-Phosphatidyl-1D-myo-inositol 4-phosphate => 1-Phosphatidyl-1D-myo-inositol 3,4-bisphosphate. ATP + 1-Phosphatidyl-1D-myo-inositol 4-phosphate <=> ADP + 1-Phosphatidyl-1D-myo-inositol 3,4-bisphosphate (R05795, EC 2.7.1.154). Catalysed by phosphatidylinositol-4-phosphate 3-kinase: pik3c2b, pik3c2a, pik3c2g.
  1-Phosphatidyl-1D-myo-inositol 3,4-bisphosphate => 1-Phosphatidyl-1D-myo-inositol 3-phosphate. 1-Phosphatidyl-1D-myo-inositol 3,4-bisphosphate + H2O <=> 1-Phosphatidyl-1D-myo-inositol 3-phosphate + Orthophosphate (R07299, EC 3.1.3.66). Catalysed by inositol polyphosphate-4-phosphatase: 119015179, inpp4b, inpp4aa, 119026822.
  1-Phosphatidyl-1D-myo-inositol 3-phosphate => 1-Phosphatidyl-1D-myo-inositol 3,5-bisphosphate. ATP + 1-Phosphatidyl-1D-myo-inositol 3-phosphate <=> ADP + 1-Phosphatidyl-1D-myo-inositol 3,5-bisphosphate (R05802, EC 2.7.1.150). Catalysed by 1-phosphatidylinositol-3-phosphate 5-kinase: pikfyve (119025898).
  1-Phosphatidyl-1D-myo-inositol 3,5-bisphosphate => 1-Phosphatidyl-1D-myo-inositol 5-phosphate. 1-Phosphatidyl-1D-myo-inositol 3,5-bisphosphate + H2O <=> 1-Phosphatidyl-1D-myo-inositol 5-phosphate + Orthophosphate (R10928, EC 3.1.3.95). Catalysed by myotubularin: mtm1; myotubularin-related protein 1/2: mtmr1a (119027323), mtmr2 (119031042); myotubularin-related protein 3/4: mtmr3 (119020181), mtmr4 (119031149); myotubularin-related protein 6/7/8: mtmr7a (119007951), mtmr6 (119008268), 119016654; myotubularin-related protein 14: mtmr14 (119020916).
  1-Phosphatidyl-1D-myo-inositol 5-phosphate => 1-Phosphatidyl-D-myo-inositol 4,5-bisphosphate. ATP + 1-Phosphatidyl-1D-myo-inositol 5-phosphate <=> ADP + 1-Phosphatidyl-D-myo-inositol 4,5-bisphosphate (R05803, EC 2.7.1.149). Catalysed by 1-phosphatidylinositol-5-phosphate 4-kinase: pip4k2aa (119008300), 119018792, 119020856, pip4k2ca (119023099).
  1-Phosphatidyl-D-myo-inositol 4,5-bisphosphate => Phosphatidylinositol-3,4,5-trisphosphate. ATP + 1-Phosphatidyl-D-myo-inositol 4,5-bisphosphate <=> ADP + Phosphatidylinositol-3,4,5-trisphosphate (R04545, EC 2.7.1.153). Catalysed by phosphatidylinositol-4,5-bisphosphate 3-kinase catalytic subunit alpha/beta/delta: 119011374, pik3cd (119023218), 119027583, pik3ca (119028004), pik3cb (119033526); phosphatidylinositol-4,5-bisphosphate 3-kinase catalytic subunit gamma: si:rp71-17i16.5 (119022153), pik3cg (119032736).
  Phosphatidylinositol-3,4,5-trisphosphate => 1-Phosphatidyl-1D-myo-inositol 3,4-bisphosphate. Phosphatidylinositol-3,4,5-trisphosphate + H2O <=> 1-Phosphatidyl-1D-myo-inositol 3,4-bisphosphate + Orthophosphate (R09827, EC 3.1.3.36, 3.1.3.86). Catalysed by inositol polyphosphate 5-phosphatase INPP5B/F: inpp5b, ocrl; phosphatidylinositol-3,4,5-trisphosphate 5-phosphatase 1: inpp5d (119028776); phosphatidylinositol-3,4,5-trisphosphate 5-phosphatase 2: inppl1b (119007059), inppl1a (119033445); inositol polyphosphate 5-phosphatase INPP5E: inpp5e; synaptojanin: synj1.
  1-Phosphatidyl-1D-myo-inositol 3,5-bisphosphate => 1-Phosphatidyl-1D-myo-inositol 3-phosphate. 1-Phosphatidyl-1D-myo-inositol 3,5-bisphosphate + H2O <=> 1-Phosphatidyl-1D-myo-inositol 3-phosphate + Orthophosphate (R12124, EC 3.1.3.-). Catalysed by phosphatidylinositol 3,5-bisphosphate 5-phosphatase: fig4a (119012074).
  1-Phosphatidyl-1D-myo-inositol 4-phosphate => 1-Phosphatidyl-D-myo-inositol. 1-Phosphatidyl-1D-myo-inositol 4-phosphate + H2O <=> 1-Phosphatidyl-D-myo-inositol + Orthophosphate (R11680, EC 3.1.3.-). Catalysed by phosphatidylinositol 4-phosphatase: sacm1lb (119005868), sacm1la (119016438); phosphatidylinositol 4-phosphatase: inpp5f (119033022).
  D-myo-Inositol 1,4,5-trisphosphate => 1D-myo-Inositol 1,4-bisphosphate. D-myo-Inositol 1,4,5-trisphosphate + H2O <=> 1D-myo-Inositol 1,4-bisphosphate + Orthophosphate (R03394, EC 3.1.3.56). Catalysed by inositol polyphosphate 5-phosphatase INPP5A: inpp5l, inpp5a; inositol polyphosphate 5-phosphatase INPP5J/K: inpp5ka, inpp5jb, inpp5ja, inpp5kb.
  1D-myo-Inositol 1,4-bisphosphate => myo-Inositol 4-phosphate. 1D-myo-Inositol 1,4-bisphosphate + H2O <=> myo-Inositol 4-phosphate + Orthophosphate (R03393, EC 3.1.3.57). Catalysed by inositol polyphosphate 1-phosphatase: inpp1.
  myo-Inositol 4-phosphate => myo-Inositol. myo-Inositol 4-phosphate + H2O <=> myo-Inositol + Orthophosphate (R01186, EC 3.1.3.25). Catalysed by myo-inositol-1(or 4)-monophosphatase: 119008749, 119008750, 119011627, 119011628.
  D-myo-Inositol 1,4,5-trisphosphate => 1D-myo-Inositol 1,4,5,6-tetrakisphosphate. ATP + D-myo-Inositol 1,4,5-trisphosphate <=> ADP + 1D-myo-Inositol 1,4,5,6-tetrakisphosphate (R05800, EC 2.7.1.151). Catalysed by inositol-polyphosphate multikinase: ipmkb.
  1D-myo-Inositol 1,4,5,6-tetrakisphosphate => 1D-myo-Inositol 1,3,4,5,6-pentakisphosphate. ATP + 1D-myo-Inositol 1,4,5,6-tetrakisphosphate <=> ADP + 1D-myo-Inositol 1,3,4,5,6-pentakisphosphate (R05801, EC 2.7.1.151). Catalysed by inositol-polyphosphate multikinase: ipmkb.
  1D-myo-Inositol 1,3,4,5-tetrakisphosphate => D-myo-Inositol 1,4,5-trisphosphate. 1D-myo-Inositol 1,3,4,5-tetrakisphosphate + H2O <=> D-myo-Inositol 1,4,5-trisphosphate + Orthophosphate (R03434, EC 3.1.3.62). Catalysed by multiple inositol-polyphosphate phosphatase / 2,3-bisphosphoglycerate 3-phosphatase: minpp1b (119010299), 119033234, 119033235, 119033236.
  1D-myo-Inositol 1,3,4-trisphosphate => 1D-myo-Inositol 1,3,4,5-tetrakisphosphate. ATP + 1D-myo-Inositol 1,3,4-trisphosphate <=> ADP + 1D-myo-Inositol 1,3,4,5-tetrakisphosphate (R03428, EC 2.7.1.159). Catalysed by inositol-1,3,4-trisphosphate 5/6-kinase / inositol-tetrakisphosphate 1-kinase: itpk1b, 119033877.
  Phytic acid => 1-Diphosinositol pentakisphosphate. ATP + Phytic acid <=> ADP + 1-Diphosinositol pentakisphosphate (R05799, EC 2.7.4.24). Catalysed by inositol-hexakisphosphate/diphosphoinositol-pentakisphosphate 1-kinase: ppip5k1a (119017817), ppip5k1b (119024078).
  1-Diphosinositol pentakisphosphate => 1D-myo-Inositol 1,5-bis(diphosphate) 2,3,4,6-tetrakisphosphate. ATP + 1-Diphosinositol pentakisphosphate <=> ADP + 1D-myo-Inositol 1,5-bis(diphosphate) 2,3,4,6-tetrakisphosphate (R10548, EC 2.7.4.21). Catalysed by inositol-hexakisphosphate 5-kinase: ip6k2b (119020897), 119021387, ip6k1 (119021494).
  Phytic acid => 5-PP-InsP5. ATP + Phytic acid <=> ADP + 5-PP-InsP5 (R09087, EC 2.7.4.21). Catalysed by inositol-hexakisphosphate 5-kinase: ip6k2b, 119021387, ip6k1.
  5-PP-InsP5 => 1D-myo-Inositol 1,5-bis(diphosphate) 2,3,4,6-tetrakisphosphate. ATP + 5-PP-InsP5 <=> ADP + 1D-myo-Inositol 1,5-bis(diphosphate) 2,3,4,6-tetrakisphosphate (R08964, EC 2.7.4.24). Catalysed by inositol-hexakisphosphate/diphosphoinositol-pentakisphosphate 1-kinase: ppip5k1a, ppip5k1b.
  D-myo-Inositol 1,3-bisphosphate => Inositol 1-phosphate. D-myo-Inositol 1,3-bisphosphate + H2O <=> Inositol 1-phosphate + Orthophosphate (R03330, EC 3.1.3.64). Catalysed by myotubularin: mtm1.
  1D-myo-Inositol 3,4,5,6-tetrakisphosphate <=> 1D-myo-Inositol 1,3,4,5,6-pentakisphosphate. ATP + 1D-myo-Inositol 3,4,5,6-tetrakisphosphate <=> ADP + 1D-myo-Inositol 1,3,4,5,6-pentakisphosphate (R03479, EC 2.7.1.134). Catalysed by inositol-1,3,4-trisphosphate 5/6-kinase / inositol-tetrakisphosphate 1-kinase: itpk1b, 119033877.
  D-Glucose 6-phosphate <=> 1D-myo-Inositol 3-phosphate (R07324, EC 5.5.1.4). Catalysed by myo-inositol-1-phosphate synthase: 119005100.

Name of this pathway: Inositol phosphate metabolism - Acanthopagrus latus (yellowfin seabream)
KEGG pathway alat00562
Class: Metabolism > Carbohydrate metabolism

Modules complete in this genome:
  Inositol phosphate metabolism, PI=> PIP2 => Ins(1,4,5)P3 => Ins(1,3,4,5)P4 (M00130)
  Inositol phosphate metabolism, Ins(1,3,4,5)P4 => Ins(1,3,4)P3 => myo-inositol (M00131)
  Inositol phosphate metabolism, Ins(1,3,4)P3 => phytate (M00132)
